Organism: Idiomarina seosinensis. Proteins placed by automatic annotation (unreviewed entries).

Member: 3-hydroxyisobutyrate dehydrogenase (EC 1.1.1.31). Genes: mmsB (CWI81_02085, A0A432ZH92)
  3-hydroxy-2-methylpropanoate + NAD(+) = 2-methyl-3-oxopropanoate + NADH + H(+) [RHEA:17681]

Pathway: L-valine degradation (amino-acid degradation) in Idiomarina seosinensis.
